Organism: Gymnorhina tibicen. Proteins placed by automatic annotation (unreviewed entries).

Sub-pathway: CTP from UDP
Step 2 of 2: CTP synthase (glutamine hydrolyzing) (EC 6.3.4.2). Genes: Ctps1 (GYMTIB_R05638, A0A7L1AWF7), Ctps2 (GYMTIB_R09701, A0A7L1BFX3)
  UTP + L-glutamine + ATP + H2O = CTP + L-glutamate + ADP + phosphate + 2 H(+) [RHEA:26426]

Pathway: CTP biosynthesis via de novo pathway (pyrimidine metabolism) in Gymnorhina tibicen.
